Glutathione metabolism in Sphingomonas aerophila

Class: Sulfur metabolism. Proteins placed by automatic annotation (unreviewed entries).

Member: gamma-glutamyltransferase (EC 2.3.2.2); glutathione gamma-glutamate hydrolase (EC 3.4.19.13). Genes: FHS94_002579 (A0A7W9BF08)
  an N-terminal (5-L-glutamyl)-[peptide] + an alpha-amino acid = 5-L-glutamyl amino acid + an N-terminal L-alpha-aminoacyl-[peptide] [RHEA:23904]
  glutathione + H2O = L-cysteinylglycine + L-glutamate [RHEA:28807]
  an S-substituted glutathione + H2O = an S-substituted L-cysteinylglycine + L-glutamate [RHEA:59468]
